L-phenylalanine biosynthesis in Sphingobacterium gobiense

Class: Amino-acid biosynthesis. Proteins placed by automatic annotation (unreviewed entries).

Sub-pathway: phenylpyruvate from prephenate
Step 1 of 1: prephenate dehydratase (EC 4.2.1.51). Genes: C5749_04765 (A0A2S9JTE0)
  prephenate + H(+) = 3-phenylpyruvate + CO2 + H2O [RHEA:21648]
